Riboflavin metabolism - Sphingobium fuliginis KK22
KEGG pathway sbar00740
Organism: Sphingobium fuliginis KK22 (Prokaryotes > Bacteria > Alphaproteobacteria > Sphingobium)
Derived from the reference map by orthology, which does not show that the pathway is active here.
Class: Metabolism > Metabolism of cofactors and vitamins

[Riboflavin biosynthesis, plants and bacteria, GTP => riboflavin/FMN/FAD (module M00125, partly present)]
1) GTP => 2,5-Diamino-6-(5-phospho-D-ribosylamino)pyrimidin-4(3H)-one. GTP + 4 H2O <=> Formate + 2,5-Diamino-6-(5-phospho-D-ribosylamino)pyrimidin-4(3H)-one + 2 Orthophosphate (R00425, EC 3.5.4.25). Catalysed by GTP cyclohydrolase II: ribA (H5V43_13850); 3,4-dihydroxy 2-butanone 4-phosphate synthase / GTP cyclohydrolase II: ribB (H5V43_09825), ribB (H5V43_13010), ribB (H5V43_17310).
2) 2,5-Diamino-6-(5-phospho-D-ribosylamino)pyrimidin-4(3H)-one => 5-Amino-6-(5'-phosphoribosylamino)uracil. 2,5-Diamino-6-(5-phospho-D-ribosylamino)pyrimidin-4(3H)-one + H2O <=> 5-Amino-6-(5'-phosphoribosylamino)uracil + Ammonia (R03459, EC 3.5.4.26). Catalysed by diaminohydroxyphosphoribosylaminopyrimidine deaminase / 5-amino-6-(5-phosphoribosylamino)uracil reductase: ribD (H5V43_13020).
3) 5-Amino-6-(5'-phosphoribosylamino)uracil => 5-Amino-6-(5'-phospho-D-ribitylamino)uracil. 5-Amino-6-(5'-phospho-D-ribitylamino)uracil + NADP+ <=> 5-Amino-6-(5'-phosphoribosylamino)uracil + NADPH + H+ (R03458, EC 1.1.1.193). Catalysed by diaminohydroxyphosphoribosylaminopyrimidine deaminase / 5-amino-6-(5-phosphoribosylamino)uracil reductase: ribD.
4) 5-Amino-6-(5'-phospho-D-ribitylamino)uracil => 5-Amino-6-(1-D-ribitylamino)uracil. Reaction R07280. No gene is listed for this step.
5) New starting compound: D-Ribulose 5-phosphate => L-3,4-Dihydroxybutan-2-one 4-phosphate. D-Ribulose 5-phosphate <=> L-3,4-Dihydroxybutan-2-one 4-phosphate + Formate (R07281, EC 4.1.99.12). Catalysed by 3,4-dihydroxy 2-butanone 4-phosphate synthase / GTP cyclohydrolase II: ribB.
6) 5-Amino-6-(1-D-ribitylamino)uracil + L-3,4-Dihydroxybutan-2-one 4-phosphate => 6,7-Dimethyl-8-(D-ribityl)lumazine. 5-Amino-6-(1-D-ribitylamino)uracil + L-3,4-Dihydroxybutan-2-one 4-phosphate <=> 6,7-Dimethyl-8-(D-ribityl)lumazine + 2 H2O + Orthophosphate (R04457, EC 2.5.1.78). Catalysed by 6,7-dimethyl-8-ribityllumazine synthase: H5V43_13005.
7) 6,7-Dimethyl-8-(D-ribityl)lumazine => Riboflavin. 2 6,7-Dimethyl-8-(D-ribityl)lumazine <=> Riboflavin + 5-Amino-6-(1-D-ribitylamino)uracil (R00066, EC 2.5.1.9). Catalysed by riboflavin synthase: H5V43_13015.
8) Riboflavin => FMN. ATP + Riboflavin <=> ADP + FMN (R00549, EC 2.7.1.26). Catalysed by riboflavin kinase / FMN adenylyltransferase: H5V43_07145.
9) FMN => FAD. ATP + FMN <=> Diphosphate + FAD (R00161, EC 2.7.7.2). Catalysed by riboflavin kinase / FMN adenylyltransferase: H5V43_07145.

[Further reactions]
- Reduced FMN => Dimethylbenzimidazole. Reduced FMN + Oxygen <=> Dimethylbenzimidazole + D-Erythrose 4-phosphate + H2O (R09083, EC 1.13.11.79). Catalysed by 5,6-dimethylbenzimidazole synthase: bluB (H5V43_18260).
- Dimethylallyl phosphate + Reduced FMN => Prenylated FMNH2. Dimethylallyl phosphate + Reduced FMN <=> Prenylated FMNH2 + Orthophosphate (R11225, EC 2.5.1.129). Catalysed by flavin prenyltransferase: H5V43_22235.
- Dimethylallyl diphosphate => Dimethylallyl phosphate. Dimethylallyl diphosphate + H2O <=> Dimethylallyl phosphate + Orthophosphate (R12896, EC 3.6.1.-). Catalysed by ADP-ribose diphosphatase: H5V43_09020.
